RNA Polymerase III Transcription Initiation From Type 1 Promoter

Organism: Mus musculus
Source: Reactome R-MMU-76061

Inferred computationally, by protein orthology, from the curated human pathway; names of forms and residue numbers follow that pathway's proteins.

PMID: 3972795, 3967290, 6153931, 7226225, 6356356

Part of: RNA Polymerase III Transcription Initiation

Steps in order:

Reaction 1: Binding of TFIIIA To type 1 Promoter
DNA with RNA Polymerase III Type 1 Closed Promoter + GTF3A => TFIIIA:Type 1 Promoter complex
Compartment: nucleoplasm
Where:
  TFIIIA:Type 1 Promoter complex = complex of DNA with RNA Polymerase III Type 1 Closed Promoter, GTF3A
PMID: 1438283, 7001457, 7789179, 9242690
Next: step 2

Reaction 2: Binding of TFIIIC to TFIIIA:Type I Promoter complex
TFIIIC + TFIIIA:Type 1 Promoter complex => TFIIIC:TFIIIA:Type I Promoter Complex
Compartment: nucleoplasm
Where:
  TFIIIC = complex of GTF3C5, GTF3C6, GTF3C2, GTF3C1, GTF3C4, GTF3C3
  TFIIIC:TFIIIA:Type I Promoter Complex = complex of TFIIIC, DNA with RNA Polymerase III Type 1 Closed Promoter, GTF3A
PMID: 2684647, 10523658, 1447193, 10373544
Next: step 3

Reaction 3: Binding of TFIIIB to TFIIIC:TFIIIA:Type I Promoter complex
TFIIIC:TFIIIA:Type I Promoter Complex + TFIIIB-Type 1 and 2 Promoter Selective Complex => TFIIIB:TFIIIC:TFIIIA:Type 1 Promoter Complex
Compartment: nucleoplasm
Where:
  TFIIIB-Type 1 and 2 Promoter Selective Complex = complex of BDP1, TBP, BRF1
  TFIIIB:TFIIIC:TFIIIA:Type 1 Promoter Complex = complex of TFIIIC:TFIIIA:Type I Promoter Complex, TFIIIB-Type 1 and 2 Promoter Selective Complex
PMID: 10523658, 8598299, 11684692, 2303478, 10373544
Next: step 4

Reaction 4: Recruitment of RNA polymerase III to TFIIIB:TFIIIC:TFIIIA:Type 1 Promoter Complex
TFIIIB:TFIIIC:TFIIIA:Type 1 Promoter Complex + RNA Polymerase III Holoenzyme => RNA polymerase III:TFIIIB:TFIIIC:TFIIIA:Type 1 Promoter Complex
Compartment: nucleoplasm
Where:
  RNA Polymerase III Holoenzyme = complex of HsRPC4:HsRPC5, POLR1C, POLR2L, HsRPC6:HsRPC3:HsRPC7, POLR3B, POLR2F, POLR2K, HsRPC8:HsRPC9, Ghost homologue of POLR1D, POLR2E, POLR3A, POLR2H, Ghost homologue of POLR3K
  HsRPC4:HsRPC5 = complex of POLR3E, POLR3D
  HsRPC6:HsRPC3:HsRPC7 = complex of POLR3C, RPC7/RPC7-like, POLR3F
  RPC7/RPC7-like = any of POLR3G, Polr3gl
  HsRPC8:HsRPC9 = complex of POLR3H, CRCP
  RNA polymerase III:TFIIIB:TFIIIC:TFIIIA:Type 1 Promoter Complex = complex of TFIIIB:TFIIIC:TFIIIA:Type 1 Promoter Complex, RNA Polymerase III Holoenzyme
PMID: 7995525, 2404611, 9171375, 9312031, 8407894, 7568218, 8423814, 19896182, 1946469

Members (26): Bdp1, Brf1, Crcp, Gtf3a, Gtf3c1, Gtf3c2, Gtf3c3, Gtf3c4, Gtf3c5, Gtf3c6, Polr1c, Polr2e, Polr2f, Polr2h, Polr2k, Polr2l, Polr3a, Polr3b, Polr3c, Polr3d, Polr3e, Polr3f, Polr3g, Polr3gl, Polr3h, Tbp